EMBL GEMs Brevibacterium album DSM 18261: Riboflavin metabolism
Organism: Brevibacterium album DSM 18261
3 reactions and 3 genes.
The model file names no subsystems; reactions are grouped by the subsystem or pathway that their identifiers have in BiGG, VMH, KEGG or MetaCyc, so a group may be only a fragment of its pathway.

- FMN + H2O => Phosphate + Riboflavin in the cytosol. ACP1 FMN (EC 3.1.3.2), encoded by WP_051297778.1.
- GTP + 3 H2O => Formate + 2 H+ + Diphosphate + 2 5 Diamino 6 hydroxy 4 5 phosphoribosylamino pyrimidine in the cytosol. GTP cyclohydrolase II, encoded by WP_029088269.1.
- H+ + H2O + 2 5 Diamino 6 hydroxy 4 5 phosphoribosylamino pyrimidine => 5-Amino-6-(5'-phosphoribosylamino)uracil + Ammonium in the cytosol. Diaminohydroxyphosphoribosylaminopyrimidine deaminase, encoded by WP_051297344.1.

Genes: WP_051297778.1, WP_051297344.1, WP_029088269.1